# Lipid metabolism > fatty acid biosynthesis > citrate shuttle > cytosolic NADP-dependent malic enzyme

Organism: Carpinus fangiana
Source: MapMan bin assignment (PLAZA 5.0)

Genes assigned to this bin (2):
- Cfa003190
- Cfa013384

Identifier: 5.1.1.4
Parent bin: Lipid metabolism > fatty acid biosynthesis > citrate shuttle
